Abl1
Organism: Mus musculus (translated from human by orthology)
Identifier: P00520
Protein name: Tyrosine-protein kinase ABL1

Regulation collected from pathway and interaction resources:
Abl1 (Tyrosine-protein kinase ABL1) activates Abl1 [BioGRID, HINT, HPRD, HPRD-phos, Kinexus, PhosphoSite, SIGNOR, SPIKE, dbPTM, iPTMnet, phosphoELM; PMID 12654250, 12654251, 15710326, 16397227, 16640460, 16740718, 16873026, 17164530, 17376680, 17452790, 19906645, 21338916, 21481795, 22493660, 25686603, 25779001, 26895387, 29474075, 30659095, 30689376, 34008286, 34774565, 35438229, 36774655, 37590418, 8242749, 9698566, 12522270, 16497976, 17192257, 18691976, 8438166, 10964922, 11781820, 11847100, 16464493, 1956339, 16858728, 18775435, 8441409, 12748290, 20841568, 19369195]
Crk activates Abl1 [Adhesome, BioGRID, Cui2007, DOMINO, HINT, HPRD, IntAct, KEGG, Lit-BM-17, SPIKE, Wang; PMID 10592173, 11080615, 12384576, 17474147, 17515907, 18768933, 18835194, 19380743, 20697350, 24412932, 7926767, 9747873, 11380621, 11956190, 12097319, 12198159, 15696159, 18619508, 33961781, 8194526, 8875975, 8978305, 9480911, 9642287, 16713569, 20841568]
Atm (Serine-protein kinase ATM) activates Abl1 [ACSN, BEL-Large-Corpus, Cui2007, DIP, HINT, HPRD, HPRD-phos, IntAct, Kinexus, Lit-BM-17, NetworKIN, PhosphoPoint, PhosphoSite, REACH, SIGNOR, SPIKE, SignaLink3, Sparser, Wang, iPTMnet, phosphoELM; PMID 11804596, 11877377, 12607003, 15459660, 15964794, 16163361, 17303408, 19788416, 23847781, 9168117, 11375976, 17409407, 9168116, 17570479, 10212258, 20798688, 22084676, 22334513, 9561848, 15686624, 17145710, 18988627, 21071413, 23331499]
Src (Proto-oncogene tyrosine-protein kinase Src) activates Abl1 [Adhesome, DOMINO, HINT, HPRD, HPRD-phos, KEGG, KEGG-MEDICUS, Lit-BM-17, NCI-PID, NetworKIN, PhosphoPoint, PhosphoSite, REACH, SIGNOR, SPIKE, Sparser, Wang, dbPTM, iPTMnet, phosphoELM; PMID 10500097, 10964922, 11494128, 11781820, 12522270, 17318191, 17474147, 16497976, 18691976, 19901323, 11847100, 16464493, 17570479, 12445832, 16076903, 16787943, 12748290, 20841568, 19369195]
Crkl (Crk-like protein) activates Abl1 [Adhesome, BioGRID, HINT, HPRD, IntAct, Lit-BM-17, SPIKE, Wang; PMID 10592173, 14604282, 16443220, 16955467, 18768933, 18835194, 19823681, 24412932, 7493940, 7926767, 8978305, 9820532, 9710592, 22286129, 33961781, 8524328, 20841568, 8083188]
Cbl (E3 ubiquitin-protein ligase CBL) activates or inhibits Abl1 [Adhesome, DOMINO, HINT, HPRD, Lit-BM-17, SIGNOR, SPIKE, SignaLink3, Wang; PMID 10391678, 10829062, 11494134, 12475393, 14604282, 15556646, 16955467, 19380743, 19823681, 7925293, 14725908, 20675402, 8626543, 9174058, 9195915, 16713569, 23331499]
Grb2 (Growth factor receptor-bound protein 2) activates Abl1 [Adhesome, BioGRID, CA1, Cui2007, DOMINO, HINT, HPRD, InnateDB, Lit-BM-17, SIGNOR, SPIKE; PMID 10592173, 16955467, 17474147, 19380743, 19823681, 7926767, 8112292, 8596638, 8647802, 9407116, 14725908, 8194526, 9516488, 23950177, 8402896, 16713569]
Abi1 (Abl interactor 1) activates Abl1 [Adhesome, HINT, HPRD, IntAct, Lit-BM-17, REACH, SIGNOR, SPIKE, SignaLink3; PMID 11163214, 11418237, 12591740, 12672821, 17101133, 18328268, 20598684, 21320496, 7590237, 9010225, 9593709, 8943360, 23740246, 17145710, 23331499]
Hck (Tyrosine-protein kinase HCK) activates Abl1 [DOMINO, HPRD, Kinexus, NCI-PID, PhosphoSite, SPIKE, Sparser, Wang, iPTMnet, phosphoELM; PMID 10849448, 9407116, 12522270, 16912036, 24708674, 26473374, 28087699, 11847100, 16076903, 16787943, 18775435, 20841568]
Nck1 (SH2/SH3 adapter protein Nck1) activates or inhibits Abl1 [CA1, Cui2007, DOMINO, HINT, HPRD, Lit-BM-17, SIGNOR, SPIKE, Wang; PMID 10488144, 17474147, 7926767, 11494134, 12379115, 10372803, 10967110, 20841568]
Fyn (Tyrosine-protein kinase Fyn) activates Abl1 [Adhesome, DOMINO, HPRD, Kinexus, NCI-PID, NetworKIN, PhosphoSite, SPIKE, Wang, iPTMnet, phosphoELM; PMID 17474147, 12522270, 16912036, 17570479, 11847100, 16076903, 16787943]
Bcr (Breakpoint cluster region protein) activates Abl1 [BioGRID, HINT, HPRD, PhosphoPoint, SignaLink3, Wang; PMID 12543778, 1712671, 21653319, 8112292, 11780146, 23331499]
Cdk1 (Cyclin-dependent kinase 1) activates Abl1 [HPRD, HPRD-phos, PhosphoPoint, PhosphoSite, Wang, iPTMnet, phosphoELM; PMID 18452278, 18669648, 18691976, 19651622, 2183353, 17081983]
Ptpn6 (Tyrosine-protein phosphatase non-receptor type 6) activates Abl1 [Adhesome, HPRD, SIGNOR; PMID 8692915, 10488096, 10574931, 12468540, 7512963, 8114715]
Rb1 (Retinoblastoma-associated protein) activates or inhibits Abl1 [BioGRID, Cui2007, HINT, HPRD, KEGG, SIGNOR, SignaLink3, Wang; PMID 9071815, 7828850, 8242749, 8626527, 16158058, 23331499]
Rin1 activates Abl1 [HINT, HPRD, IntAct, KEGG, SPIKE; PMID 15886098, 33961781, 37219487, 9144171, 20841568, 17145710]
Lyn (Tyrosine-protein kinase Lyn) activates Abl1 [HPRD, NCI-PID, PhosphoSite, Wang, iPTMnet, phosphoELM; PMID 12644574, 16912036, 11847100, 16076903, 16787943]
Shc1 (SHC-transforming protein 1) activates Abl1 [Adhesome, CA1, Cui2007; PMID 10194451, 10592173, 19380743, 8112292, 8617726]
Cav1 (Caveolin-1) activates Abl1 [Adhesome, DIP, HPRD; PMID 11075810, 12531427, 16151024, 20808760]
Lck (Proto-oncogene tyrosine-protein kinase LCK) activates Abl1 [NCI-PID, NetworKIN, Wang; PMID 17570479, 11847100, 16076903, 16787943]
Pak2 (Serine/threonine-protein kinase PAK 2) activates (majority of sources) or inhibits Abl1 [HPRD, Kinexus, PhosphoPoint, PhosphoSite, SIGNOR, SPIKE, SignaLink3, dbPTM, iPTMnet; PMID 11121037, 18161990, 20841568, 23331499]
Plcg1 (1-phosphatidylinositol 4,5-bisphosphate phosphodiesterase gamma-1) activates Abl1 [Adhesome, DOMINO, HINT, HPRD, InnateDB, Li2012, Lit-BM-17, NCI-PID, SPIKE, Wang; PMID 10708759, 1383690, 17474147, 12652307]
Prkdc (DNA-dependent protein kinase catalytic subunit) activates Abl1 [HPRD, NetworKIN, PhosphoPoint, SIGNOR, SPIKE; PMID 9312071, 17570479, 9109492, 18157161]
Bcar1 (Breast cancer anti-estrogen resistance protein 1) activates Abl1 [Adhesome, BioGRID, HPRD, Li2012, Wang; PMID 17129785, 7780740, 8810278]
Blk (Tyrosine-protein kinase Blk) activates Abl1 [NCI-PID, Wang; PMID 11847100, 16076903, 16787943]
Brca1 (Breast cancer type 1 susceptibility protein homolog) inhibits Abl1 [BioGRID, DOMINO, HINT, HPRD, Lit-BM-17, SPIKE; PMID 17352427, 12024016, 12919958]
Erbb2 (Receptor tyrosine-protein kinase erbB-2) activates Abl1 [DOMINO, HINT, SIGNOR, SPIKE; PMID 16273093, 19275932, 22973453]
Fgr (Tyrosine-protein kinase Fgr) activates Abl1 [NCI-PID, Wang; PMID 11847100, 16076903, 16787943]
Grb10 (Growth factor receptor-bound protein 10) activates Abl1 [SignaLink3; PMID 23331499, 9006901, 9747873]
Map4k1 (Mitogen-activated protein kinase kinase kinase kinase 1) acts on Abl1 [DOMINO, HINT, HPRD, Lit-BM-17, PhosphoPoint, SPIKE; PMID 17474147, 9346925, 11278340]
Ntrk1 (High affinity nerve growth factor receptor) activates Abl1 [BioGRID, HPRD, KEGG, Lit-BM-17, SIGNOR, SignaLink3; PMID 10679771, 10708759, 23331499]
Pstpip1 activates or inhibits Abl1 [HPRD, Lit-BM-17, SIGNOR, SPIKE, SignaLink3; PMID 11163214, 20841568, 23331499]
Ptpn1 (Tyrosine-protein phosphatase non-receptor type 1) inhibits Abl1 [Adhesome, HINT, SIGNOR, SPIKE; PMID 16537444, 36086954, 9566916]
Ttk (Dual specificity protein kinase TTK) inhibits Abl1 [HPRD, PhosphoSite, REACH, RLIMS-P, SIGNOR, Sparser, iPTMnet, phosphoELM; PMID 18794806, 28661474, 30746323]
Yes1 (Tyrosine-protein kinase Yes) activates Abl1 [NCI-PID, Wang; PMID 11847100, 16076903, 16787943]
Clk4 (Dual specificity protein kinase CLK4) inhibits Abl1 [HPRD, PhosphoSite, SIGNOR, iPTMnet, phosphoELM; PMID 15696159, 18794806]
Ephb2 (Ephrin type-B receptor 2) activates Abl1 [HPRD, Lit-BM-17, SignaLink3; PMID 11494128, 23331499]
Ercc6 (DNA excision repair protein ERCC-6) activates Abl1 [IntAct, SPIKE; PMID 17626041, 20841568]
Nedd9 activates Abl1 [Adhesome, HPRD; PMID 8668148, 8879209]
Ptpn12 (Tyrosine-protein phosphatase non-receptor type 12) inhibits Abl1 [Adhesome, DEPOD, HPRD, HPRD-phos, SIGNOR, Wang; PMID 11163214, 15588985]
Ptpn18 (Tyrosine-protein phosphatase non-receptor type 18) acts on Abl1 [DEPOD, HPRD; PMID 11163214, 15588985]
Rfx1 (MHC class II regulatory factor RFX1) activates Abl1 [HPRD, SIGNOR, SignaLink3; PMID 9583676, 23331499]
Rybp (RING1 and YY1-binding protein) activates (majority of sources) or inhibits Abl1 [Lit-BM-17, SIGNOR, SignaLink3, Wang; PMID 8943360, 23331499]
Actb (Actin, cytoplasmic 1) inhibits Abl1 [Adhesome, Wang; PMID 8294516]
Cdk5 (Cyclin-dependent kinase 5) acts on Abl1 [HPRD, PhosphoPoint; PMID 10896159]
Cdon (Cell adhesion molecule-related/down-regulated by oncogenes) activates Abl1 [Lit-BM-17, SIGNOR; PMID 19470755]
Clk1 (Dual specificity protein kinase CLK1) inhibits Abl1 [HPRD, PhosphoSite, SIGNOR, iPTMnet, phosphoELM; PMID 18794806]
Ep300 (Histone acetyltransferase p300) acts on Abl1 [HPRD, HPRD-phos, SPIKE, dbPTM, iPTMnet; PMID 16648821]
Lasp1 (LIM and SH3 domain protein 1) activates Abl1 [Adhesome; PMID 15138294]
Lats2 inhibits Abl1 [PhosphoSite, SIGNOR, iPTMnet; PMID 23852372]
Lats2 (Serine/threonine-protein kinase LATS2) inhibits Abl1 [PhosphoSite, SIGNOR, iPTMnet; PMID 23852372]
Map4k5 (Mitogen-activated protein kinase kinase kinase kinase 5) acts on Abl1 [HPRD, PhosphoPoint; PMID 9949177]
Pak1 activates Abl1 [Adhesome, CA1, Cui2007, Wang; PMID 11121037]
Pdgfrb (Platelet-derived growth factor receptor beta) activates Abl1 [REACH, SIGNOR; PMID 19275932]
Prkca activates Abl1 [Adhesome, CA1, Cui2007, Wang; PMID 10713049]
Prkd1 (Serine/threonine-protein kinase D1) acts on Abl1 [HPRD, PhosphoPoint, SIGNOR; PMID 12637538]
Ptpn13 inhibits Abl1 [REACH, SIGNOR; PMID 28924170]
Stk3 (Serine/threonine-protein kinase 3) inhibits Abl1 [HPRD, PhosphoSite, SIGNOR, iPTMnet, phosphoELM; PMID 18794806]
Stk4 (Serine/threonine-protein kinase 4) inhibits Abl1 [HPRD, PhosphoSite, SIGNOR, iPTMnet, phosphoELM; PMID 18794806]
Signalling regulators without a cited paper, each activates Abl1: Atr, Ccna2, Cdk2, Ifna1, Ifna11, Ifna12, Ifna13, Ifna14, Ifna15, Ifna16, Ifna2, Ifna4, Ifna5, Ifna6, Ifna7, Ifna9, Ifnab, Lrp8, Map2k6, Reln, Trex1 [Wang]; Elk3, Epha2, Ephb1, Ncoa1 [KEGG]
Signalling regulators without a cited paper, each acts on Abl1: Map3k8 [HPRD, PhosphoSite, iPTMnet, phosphoELM]
Ar (Androgen receptor) regulates transcription of Abl1 [HTRIdb; PMID 20610535]
Phosphorylation at Tyr70 by Hck [PhosphoSite]; Fyn [PhosphoSite]; Lyn [PhosphoSite]
Phosphorylation at Tyr89 by Hck [KEA, PhosphoSite; PMID 16912036]; Fyn [KEA, PhosphoSite; PMID 16912036]; Lyn [PhosphoSite]
Phosphorylation at Tyr115 by Hck [PhosphoSite]; Fyn [PhosphoSite]; Lyn [PhosphoSite]
Phosphorylation at Tyr128 by Hck [PhosphoSite]; Fyn [PhosphoSite]; Lyn [PhosphoSite]
Phosphorylation at Tyr134 by Hck [HPRD, KEA, PhosphoSite, phosphoELM; PMID 12522270]; Fyn [HPRD, KEA, PhosphoSite, phosphoELM; PMID 12522270]; Lyn [HPRD, PhosphoSite, phosphoELM]
Phosphorylation at Tyr139 by Hck [PhosphoSite]; Fyn [PhosphoSite]; Lyn [PhosphoSite]
Phosphorylation at Tyr147 by Hck [KEA, PhosphoSite; PMID 16912036]; Fyn [KEA, PhosphoSite; PMID 16912036]; Lyn [PhosphoSite]
Phosphorylation at Tyr158 by Hck [KEA, PhosphoSite; PMID 16912036]; Fyn [KEA, PhosphoSite; PMID 16912036]; Lyn [PhosphoSite]
Phosphorylation at Tyr172 by Hck [PhosphoSite]; Fyn [PhosphoSite]; Lyn [PhosphoSite]
Phosphorylation at Thr178 by Lats2 [SIGNOR; PMID 23852372]; Lats2 [SIGNOR; PMID 23852372]
Phosphorylation at Tyr185 by Hck [HPRD, KEA, PhosphoSite, phosphoELM; PMID 12522270]; Fyn [HPRD, KEA, PhosphoSite, phosphoELM; PMID 12522270]; Lyn [HPRD, PhosphoSite, phosphoELM]
Phosphorylation at Tyr191 by Hck [KEA, PhosphoSite; PMID 16912036]; Fyn [KEA, PhosphoSite; PMID 16912036]; Lyn [PhosphoSite]
Phosphorylation at Thr197 by Lats2 [PhosphoSite]; Lats2 [PhosphoSite]
Phosphorylation at Tyr215 by Hck [PhosphoSite]; Fyn [PhosphoSite]; Lyn [PhosphoSite]
Dephosphorylation at Tyr226 by Ptpn13 [SIGNOR; PMID 28924170]; Ptpn13 [SIGNOR; PMID 28924170]
Phosphorylation at Tyr226 by Abl1 [HPRD, KEA, PhosphoSite, RLIMS-P, phosphoELM; PMID 12522270, 16497976, 10964922, 11847100, 25988807, 26473951, 26912052]; Src [HPRD, KEA, NCI-PID, PhosphoSite, REACH, SIGNOR, Sparser, phosphoELM; PMID 12522270, 16497976, 10964922, 11847100, 12445832, 16076903, 16787943]; Hck [HPRD, NCI-PID, PhosphoSite, Sparser, phosphoELM; PMID 11847100, 16076903, 16787943, 18775435]; Fyn [HPRD, NCI-PID, PhosphoSite, phosphoELM; PMID 11847100, 16076903, 16787943]; Lyn [HPRD, NCI-PID, PhosphoSite, phosphoELM; PMID 11847100, 16076903, 16787943]; Pdgfrb [REACH, SIGNOR; PMID 19275932]
Phosphorylation at Tyr234 by Hck [KEA, PhosphoSite; PMID 16912036]; Fyn [KEA, PhosphoSite; PMID 16912036]; Lyn [PhosphoSite]
Dephosphorylation at Tyr393 by Ptpn12 [HPRD, SIGNOR; PMID 11163214]
Phosphorylation at Tyr393 by Src [HPRD, KEA, NCI-PID, PhosphoSite, REACH, SIGNOR, Sparser, dbPTM, phosphoELM; PMID 11781820, 16497976, 18691976, 19901323, 10964922, 12522270, 11847100, 12445832, 16076903, 16787943, 19369195]; Abl1 [BEL-Large-Corpus, HPRD, KEA, PhosphoSite, RLIMS-P, SIGNOR, phosphoELM; PMID 10964922, 11781820, 12522270, 1956339, 15212693, 22462553, 25973395, 8441409]; Fyn [HPRD, KEA, NCI-PID, PhosphoSite, phosphoELM; PMID 17570479, 11847100, 16076903, 16787943]; Hck [HPRD, NCI-PID, PhosphoSite, phosphoELM; PMID 11847100, 16076903, 16787943]; Lyn [HPRD, NCI-PID, PhosphoSite, phosphoELM; PMID 11847100, 16076903, 16787943]; Pdgfrb [REACH, SIGNOR; PMID 19275932]; Ptpn12 [SIGNOR; PMID 11163214]
Dephosphorylation at Tyr412 by Ptpn12 [HPRD; PMID 11163214]
Phosphorylation at Ser446 by Atm [BEL-Large-Corpus, HPRD, KEA, PhosphoSite, REACH, SIGNOR, Sparser, phosphoELM; PMID 9168116, 17570479, 22084676, 22334513, 9561848]
Phosphorylation at Ser465 by Atm [HPRD, KEA, PhosphoSite, phosphoELM; PMID 9168116]
Phosphorylation at Tyr469 by Abl1 [HPRD, KEA, PhosphoSite, phosphoELM; PMID 12522270, 16464493]; Src [HPRD, KEA, PhosphoSite, phosphoELM; PMID 12522270, 16464493]
Phosphorylation at Thr547 by Cdk1 [PhosphoSite]
Phosphorylation at Ser569 by Cdk1 [HPRD, KEA, PhosphoSite; PMID 18452278, 18669648, 18691976, 19651622, 2183353, 17081983]
Phosphorylation at Ser588 by Cdk1 [HPRD, KEA, PhosphoSite, phosphoELM; PMID 18452278, 18669648, 18691976, 19651622, 2183353, 17081983]
Phosphorylation at Ser618 by Pak2 [PhosphoSite, SIGNOR, dbPTM; PMID 18161990]
Phosphorylation at Ser619 by Pak2 [PhosphoSite, SIGNOR, dbPTM; PMID 18161990]
Phosphorylation at Ser637 by Pak2 [HPRD, KEA, PhosphoSite; PMID 18161990]
Phosphorylation at Ser638 by Pak2 [KEA, PhosphoSite; PMID 18161990]
Phosphorylation at Thr734 by Clk4 [SIGNOR; PMID 18794806]; Stk3 [SIGNOR; PMID 18794806]; Clk1 [SIGNOR; PMID 18794806]; Ttk [SIGNOR; PMID 18794806]; Stk4 [SIGNOR; PMID 18794806]
Phosphorylation at Ser921 by Abl1 [HPRD, KEA; PMID 17192257, 18691976]
Binding partners, no direction known: A0A0G2JGW6 [DOMINO, SPIKE; PMID 17474147]; Abr [DOMINO, SPIKE; PMID 17474147]; Acap1 [DOMINO, SPIKE; PMID 17474147]; Aire [DOMINO, SPIKE; PMID 17474147]; Akap6 [DOMINO, SPIKE; PMID 17474147]; Arhgef11 [DOMINO, SPIKE; PMID 17474147]; Asap1 [DOMINO, SPIKE; PMID 17474147]; Asb16 [DOMINO, SPIKE; PMID 17474147]; Bmp8a [DOMINO, SPIKE; PMID 17474147]; Brca2 [DOMINO, SPIKE; PMID 17474147]; Brpf3 [DOMINO, SPIKE; PMID 17474147]; C6 [DOMINO, SPIKE; PMID 17474147]; Cast [DOMINO, SPIKE; PMID 17474147]; Cckbr [DOMINO, SPIKE; PMID 17474147]; Cd2ap [DOMINO, SPIKE; PMID 17474147]; Cdc27 [DOMINO, SPIKE; PMID 17474147]; Celsr3 [DOMINO, SPIKE; PMID 17474147]; Cenpa [DOMINO, SPIKE; PMID 17474147]; Chrd [DOMINO, SPIKE; PMID 17474147]; Ckap5 [DOMINO, SPIKE; PMID 17474147]; Cntfr [DOMINO, SPIKE; PMID 17474147]; Cntnap1 [DOMINO, SPIKE; PMID 17474147]; Cul7 [DOMINO, SPIKE; PMID 17474147]; Cxx1a [DOMINO, SPIKE; PMID 17474147]; Cyp4f14 [DOMINO, SPIKE; PMID 17474147]; Cyp4f15 [DOMINO, SPIKE; PMID 17474147]; Cyp4f40 [DOMINO, SPIKE; PMID 17474147]; Ddx41 [DOMINO, SPIKE; PMID 17474147]; Dkkl1 [DOMINO, SPIKE; PMID 17474147]; Dlgap1 [DOMINO, SPIKE; PMID 17474147]
Binding partners, no direction known: Dlgap3 [DOMINO, SPIKE; PMID 17474147]; Dlgap4 [DOMINO, SPIKE; PMID 17474147]; Dlx4 [DOMINO, SPIKE; PMID 17474147]; Dnase1l2 [DOMINO, SPIKE; PMID 17474147]; Dnm1 [DOMINO, SPIKE; PMID 17474147]; Dnm3 [DOMINO, SPIKE; PMID 17474147]; Dock3 [DOMINO, SPIKE; PMID 17474147]; Dusp15 [DOMINO, SPIKE; PMID 17474147]; Efna5 [DOMINO, SPIKE; PMID 17474147]; Efs [DOMINO, SPIKE; PMID 17474147]; Epb41l3 [DOMINO, SPIKE; PMID 17474147]; Eps15 [DOMINO, Lit-BM-17, SPIKE; PMID 17474147, 19380743]; F2rl2 [DOMINO, SPIKE; PMID 17474147]; Fam110a [DOMINO, SPIKE; PMID 17474147]; Flna [Adhesome, DOMINO, SPIKE; PMID 17474147]; Flnc [DOMINO, SPIKE; PMID 17474147]; Foxf2 [DOMINO, SPIKE; PMID 17474147]; Fyb1 [DOMINO, SPIKE; PMID 17474147]; G3bp2 [DOMINO, SPIKE; PMID 17474147]; Gabbr1 [DOMINO, SPIKE; PMID 17474147]; Gad1 [DOMINO, SPIKE; PMID 17474147]; Gns [DOMINO, SPIKE; PMID 17474147]; Gpr45 [DOMINO, SPIKE; PMID 17474147]; Grip2 [DOMINO, SPIKE; PMID 17474147]; Gsx2 [DOMINO, SPIKE; PMID 17474147]; Gtf2ird1 [DOMINO, SPIKE; PMID 17474147]; Gtf3a [DOMINO, SPIKE; PMID 17474147]; Hcn2 [DOMINO, SPIKE; PMID 17474147]; Hcn4 [DOMINO, SPIKE; PMID 17474147]; Hexa [DOMINO, SPIKE; PMID 17474147]
Binding partners, no direction known: Hnrnpr [DOMINO, SPIKE; PMID 17474147]; Hoxc8 [DOMINO, SPIKE; PMID 17474147]; Kmt2b [DOMINO, SPIKE; PMID 17474147]; Lig3 [DOMINO, SPIKE; PMID 17474147]; Lrrk1 [HINT, Lit-BM-17; PMID 20697350, 29513927, 24947832]; Ltbp2 [DOMINO, SPIKE; PMID 17474147]; Med14 [DOMINO, SPIKE; PMID 17474147]; Med25 [DOMINO, SPIKE; PMID 19290556]; Mepe [DOMINO, SPIKE; PMID 17474147]; Mia2 [DOMINO, SPIKE; PMID 17474147]; Mki67 [DOMINO, SPIKE; PMID 17474147]; Nbea [DOMINO, SPIKE; PMID 17474147]; Nckap5 [DOMINO, SPIKE; PMID 17474147]; Nckipsd [DOMINO, SPIKE; PMID 17474147]; Nelfb [DOMINO, SPIKE; PMID 17474147]; Nfasc [DOMINO, SPIKE; PMID 17474147]; Nfs1 [DOMINO, SPIKE; PMID 17474147]; Nkx2-1 [DOMINO, SPIKE; PMID 17474147]; Notch3 [DOMINO, SPIKE; PMID 17474147]; Npvf [DOMINO, SPIKE; PMID 17474147]; Nxph3 [DOMINO, SPIKE; PMID 17474147]; Ogn [DOMINO, SPIKE; PMID 17474147]; Orc1 [DOMINO, SPIKE; PMID 17474147]; Osbpl5 [DOMINO, SPIKE; PMID 17474147]; P2rx7 [DOMINO, SPIKE; PMID 17474147]; Pax3 [DOMINO, SPIKE; PMID 17474147]; Pcdha7 [DOMINO, SPIKE; PMID 17474147]; Pcdha8 [DOMINO, SPIKE; PMID 17474147]; Pdia2 [DOMINO, SPIKE; PMID 17474147]; Ppp3ca [DOMINO, SPIKE; PMID 17474147]
Binding partners, no direction known: Prickle3 [DOMINO, SPIKE; PMID 17474147]; Prx [DOMINO, SPIKE; PMID 17474147]; Ptk2b [Adhesome, Wang; PMID 14654952]; Ptpn4 [DOMINO, SPIKE; PMID 17474147]; Q78ZM0 [DOMINO, SPIKE; PMID 17474147]; Rims1 [DOMINO, SPIKE; PMID 17474147]; Rin3 [DOMINO, SPIKE; PMID 17474147]; Rpp38 [DOMINO, SPIKE; PMID 17474147]; Rtn4 [DOMINO, SPIKE; PMID 17474147]; Scarf2 [DOMINO, SPIKE; PMID 17474147]; Selenon [DOMINO, SPIKE; PMID 17474147]; Sema7a [DOMINO, SPIKE; PMID 17474147]; Sf3b4 [DOMINO, SPIKE; PMID 17474147]; Slc22a3 [DOMINO, SPIKE; PMID 17474147]; Slc24a1 [DOMINO, SPIKE; PMID 17474147]; Snx12 [DOMINO, SPIKE; PMID 17474147]; Snx17 [DOMINO, SPIKE; PMID 17474147]; Snx8 [DOMINO, SPIKE; PMID 17474147]; Sp1 [DOMINO, SPIKE; PMID 17474147]; Sprr2a1 [Lit-BM-17, SPIKE; PMID 18155796]; Sprr2b [Lit-BM-17, SPIKE; PMID 18155796]; Sprr2d [Lit-BM-17, SPIKE; PMID 18155796]; Sprr2e [Lit-BM-17, SPIKE; PMID 18155796]; Sprr2f [Lit-BM-17, SPIKE; PMID 18155796]; Sprr2g [Lit-BM-17, SPIKE; PMID 18155796]; Sprr2h [Lit-BM-17, SPIKE; PMID 18155796]; Sprr2i [Lit-BM-17, SPIKE; PMID 18155796]; Sprr2k [Lit-BM-17, SPIKE; PMID 18155796]; Suv39h2 [DOMINO, SPIKE; PMID 17474147]; Tmpo [DOMINO, HINT, SPIKE; PMID 17474147, 19789182]
Binding partners, no direction known: Tmpo [DOMINO, HINT, SPIKE; PMID 17474147, 19789182]; Trim39 [DOMINO, SPIKE; PMID 17474147]; Tsks [DOMINO, SPIKE; PMID 17474147]; Tulp4 [DOMINO, SPIKE; PMID 17474147]; Uhmk1 [DOMINO, SPIKE; PMID 17474147]; Vps13a [DOMINO, SPIKE; PMID 17474147]; Wnk2 [DOMINO, SPIKE; PMID 17474147]; Ywhab [HINT, HPRD, SPIKE; PMID 15696159, 25852190, 33961781, 35271311, 17145710]; Ywhae [HINT, HPRD, IntAct, SPIKE; PMID 15696159, 25852190, 35271311, 36931259, 17145710]; Ywhag [HINT, HPRD, IntAct, SPIKE; PMID 15696159, 25852190, 33961781, 35271311, 30021884, 17145710]